Gut microbiome atlas model msp_0476: Phenylalanine metabolism
Organism: Muribaculaceae bacterium sp5 (metagenomic species pangenome msp_0476)
6 reactions.
The model file names no subsystems; reactions are grouped by the subsystem or pathway that their identifiers have in BiGG, VMH, KEGG or MetaCyc, so a group may be only a fragment of its pathway.

1. acetaldehyde:NAD+ oxidoreductase (CoA-acetylating), EC 1.2.1.10
   NAD + CoA + Acetaldehyde → NADH + Acetyl-CoA + H+  (cytosol)

2. L-Phenylalanine:2-oxoglutarate aminotransferase, EC 2.6.1.1, 2.6.1.1, 2.6.1.9, 2.6.1.5, 2.6.1.57, 2.6.1.58, 2.6.1.9
   2-Oxoglutarate + L-Phenylalanine ⇌ L-Glutamate + Phenylpyruvate  (cytosol)

3. S-Adenosyl-L-methionine:caffeoyl-CoA 3-O-methyltransferase, EC 2.1.1.104
   S-Adenosyl-L-methionine + Caffeoyl-CoA → S-Adenosyl-homocysteine + H+ + Feruloyl-CoA  (cytosol)

4. 2-hydroxy-6-ketonona-2,4-dienedioic acid hydrolase, EC 3.7.1.-
   H2O + 2-Hydroxy-6-oxonona-2,4-diene-1,9-dioate → Succinate + H+ + Oxopent-4-enoate  (cytosol)

5. 2-hydroxy-6-ketononotrienedioate hydrolase, EC 3.7.1.-
   H2O + 2-Hydroxy-6-ketononatrienedioate → H+ + Fumarate + Oxopent-4-enoate  (cytosol)

6. (S)-3-hydroxyacyl-CoA:NAD+ oxidoreductase, EC 1.1.1.35
   NADH + H+ + 3-Oxoadipyl-CoA → NAD + (3S)-3-Hydroxyadipyl-CoA  (cytosol)